Urea degradation in Vibrio proteolyticus NBRC 13287

Class: Nitrogen metabolism. Proteins placed by automatic annotation (unreviewed entries).

Sub-pathway: CO(2) and NH(3) from urea (urease route)
Step 1 of 1: urease (EC 3.5.1.5). Genes: ureC (VPR01S_01_03090, U2ZCU0), ureB (VPR01S_01_03100, U2ZWQ1), ureA (VPR01S_01_03110, U3BFN4)
  urea + 2 H2O + H(+) = hydrogencarbonate + 2 NH4(+) [RHEA:20557]
